Path2Models BMID000000141266: Pantothenate and CoA biosynthesis
Organism: Candida glabrata (strain ATCC 2001 / CBS 138 / JCM 3761 / NBRC 0622 / NRRL Y-65)
20 reactions and 17 genes.
The model assigns no subsystems; reactions are grouped by the KEGG pathway of their KEGG reaction, so a group may be only a fragment of its pathway. Arrows are two-way because the pipeline did not curate directions.

reaction | equation | compartment | EC | gene rule | PMID
MNXR5290_i: N-Carbamoyl-beta-alanine amidohydrolase | 2 H(+) + H2O + N-carbamoyl-beta-alaninate ⇌ CO(2) + beta-alanine zwitterion + NH4(+) | intracellular | 3.5.1.6 | CAGL0L05588g | -
MNXR4088_i: (R)-Pantoate:beta-alanine ligase (AMP-forming) | H(+) + diphosphate(3-) + AMP + (R)-pantothenate ⇌ beta-alanine zwitterion + ATP + (R)-pantoate | intracellular | 6.3.2.1 | CAGL0H06523g | -
MNXR855_i: L-aspartate 1-carboxy-lyase (beta-alanine-forming) | H(+) + L-aspartate(1-) ⇌ CO(2) + beta-alanine zwitterion | intracellular | 4.1.1.11, 4.1.1.15 | CAGL0H02585g | -
MNXR6078_i: Pantothenate amidohydrolase | H2O + (R)-pantothenate ⇌ beta-alanine zwitterion + (R)-pantoate | intracellular | 3.5.1.22 | CAGL0H06523g | -
MNXR1788_i: (R)-Pantoate:NADP+ 2-oxidoreductase | H(+) + NADPH + 2-dehydropantoate ⇌ NADP(+) + (R)-pantoate | intracellular | 1.1.1.169 | CAGL0L10538g | -
MNXR3145_i: 2,3-Dihydroxy-3-methylbutanoate:NADP+ oxidoreductase (isomerizing) | H(+) + 2-acetyllactate + NADPH ⇌ NADP(+) + 2,3-dihydroxy-3-methylbutanoate | intracellular | 1.1.1.86 | CAGL0B03047g | -
MNXR1535_i: 2,3-Dihydroxy-3-methylbutanoate hydro-lyase | 2,3-dihydroxy-3-methylbutanoate ⇌ H2O + 3-methyl-2-oxobutanoate | intracellular | 4.2.1.9 | CAGL0B03993g | -
MNXR32586_i: L-Valine:2-oxoglutarate aminotransferase | 3-methyl-2-oxobutanoate + L-glutamate ⇌ L-valine zwitterion + 2-oxoglutarate | intracellular | 2.6.1.42, 2.6.1.6 | CAGL0F09207g or CAGL0M00176g | -
MNXR3626_i: 5,10-Methylenetetrahydrofolate:3-methyl-2-oxobutanoate hydroxymethyltransferase | (6R)-5,10-methylenetetrahydrofolate + H2O + 3-methyl-2-oxobutanoate ⇌ (6S)-5,6,7,8-tetrahydrofolate + 2-dehydropantoate | intracellular | 2.1.2.11 | CAGL0M06215g | -
MNXR392_i: pyruvate:pyruvate acetaldehydetransferase (decarboxylating) | H(+) + 2 pyruvate ⇌ CO(2) + 2-acetyllactate | intracellular | 2.2.1.6, 4.1.3.18 | CAGL0H03905g or CAGL0K03465g | -
MNXR4382_i: N-[(R)-4'-Phosphopantothenoyl]-L-cysteine carboxy-lyase | H(+) + N-[(R)-4-phosphonatopantothenoyl]-L-cysteinate ⇌ CO(2) + D-pantetheine 4'-phosphate | intracellular | 4.1.1.36 | CAGL0L05302g | -
MNXR5843_i: ATP:pantothenate 4'-phosphotransferase | H(+) + D-pantetheine 4'-phosphate + ADP ⇌ pantetheine + ATP | intracellular | 2.7.1.33, 2.7.1.34 | CAGL0H01551g | -
MNXR4514_i: ATP:pantetheine-4'-phosphate adenylyltransferase | H(+) + ATP + D-pantetheine 4'-phosphate ⇌ diphosphate(3-) + 3'-dephospho-CoA(2-) | intracellular | 2.7.7.3 | CAGL0G00352g | -
MNXR1772_i: ATP:dephospho-CoA 3'-phosphotransferase | H(+) + CoA + ADP ⇌ ATP + 3'-dephospho-CoA(2-) | intracellular | 2.7.1.24 | CAGL0F05555g | -
MNXR1773_i: Dephospho-CoA nucleotidohydrolase | H2O + 3'-dephospho-CoA(2-) ⇌ 2 H(+) + AMP + D-pantetheine 4'-phosphate | intracellular | 3.6.1.9 | CAGL0G00352g | -
MNXR4401_i: (R)-4'-Phosphopantothenate:L-cysteine ligase | H(+) + diphosphate(3-) + AMP + N-[(R)-4-phosphonatopantothenoyl]-L-cysteinate ⇌ ATP + (R)-4'-phosphopantothenate + L-cysteine zwitterion | intracellular | 6.3.2.5 | CAGL0M06721g | -
MNXR4400_i: (R)-4'-Phosphopantothenate:L-cysteine ligase | (R)-4'-phosphopantothenate + L-cysteine zwitterion + CTP(3-) ⇌ H(+) + diphosphate(3-) + CMP + N-[(R)-4-phosphonatopantothenoyl]-L-cysteinate | intracellular | 6.3.2.5 | CAGL0M06721g | -
MNXR15661_i: ATP:pantothenate 4'-phosphotransferase | H(+) + N-[(R)-4-phosphonatopantothenoyl]-L-cysteinate + ADP ⇌ ATP + N-[(R)-pantothenoyl]-L-cysteinate | intracellular | 2.7.1.33 | CAGL0H01551g | -
MNXR4362_i: ATP:pantothenate 4'-phosphotransferase | H(+) + (R)-4'-phosphopantothenate + ADP ⇌ ATP + (R)-pantothenate | intracellular | 2.7.1.33 | CAGL0H01551g | -
MNXR35618_i: CoA:apo-[acyl-carrier-protein] pantetheinephosphotransferase | CoA + apo-[acyl-carrier protein] ⇌ adenosine 3',5'-bisphosphate + holo-[acyl-carrier protein] | intracellular | 2.7.8.-, 2.7.8.7 | CAGL0E05104g | -

Genes: CAGL0L05588g, CAGL0F09207g, CAGL0M00176g, CAGL0B03993g, CAGL0H03905g, CAGL0K03465g, CAGL0H06523g, CAGL0H02585g, CAGL0F05555g, CAGL0H01551g, CAGL0L05302g, CAGL0M06721g, CAGL0L10538g, CAGL0M06215g, CAGL0B03047g, CAGL0G00352g, CAGL0E05104g